Organism: Cucumis sativus L.
Source: MapMan bin assignment (PLAZA 5.0)

Genes assigned to this bin (1):
- CsaV3_4G023800

MapMan bin: Cell cycle organisation > DNA replication > endoreduplication > somatic DNA topoisomerase VI complex > subunit TOP6B
Identifier: 13.2.6.1.2
Parent bin: Cell cycle organisation > DNA replication > endoreduplication > somatic DNA topoisomerase VI complex
